1,2-propanediol degradation in Paenibacillus agaridevorans

Class: Polyol metabolism. Proteins placed by automatic annotation (unreviewed entries).

Member: phosphate propanoyltransferase (EC 2.3.1.222). Genes: PAT3040_04334 (A0A2R5ESK2)
  propanoyl-CoA + phosphate = propanoyl phosphate + CoA [RHEA:28046]
